# Uimc1
Organism: Rattus norvegicus (translated from human by orthology)
Evidence: text mining, prediction, high-throughput screens or automatic expansion of pathway diagrams; not curated as such by hand
Identifier: Q5PQK4
Protein name: BRCA1-A complex subunit RAP80

Text-mined or predicted regulation:
Phosphorylation at Ser688 by Ccnb1 [Sparser; PMID 28569838]